XMP biosynthesis via de novo pathway in Leptospira alexanderi serovar Manhao 3 str. L 60

Class: Purine metabolism. Proteins placed by automatic annotation (unreviewed entries).

Sub-pathway: XMP from IMP
Step 1 of 1: IMP dehydrogenase (EC 1.1.1.205). Genes: guaB (LEP1GSC062_0976, V6HZU4)
  IMP + NAD(+) + H2O = XMP + NADH + H(+) [RHEA:11708]
